# Tryptophan metabolism - Methanocella arvoryzae
KEGG pathway rci00380
Organism: Methanocella arvoryzae (Prokaryotes > Archaea > Methanobacteriota > Methanocella)
Projected from a reference pathway through KEGG orthologs, so not all of it need apply to this organism.
Class: Metabolism > Amino acid metabolism

[Reactions]
- 3-Hydroxyanthranilate => Cinnavalininate. 2 3-Hydroxyanthranilate + 4 Oxygen <=> Cinnavalininate + 2 Superoxide + 2 Hydrogen peroxide + 2 H+ (R02670, EC 1.11.1.6). Catalysed by catalase: katE (RCIX619).
- 2-Oxoadipate => Glutaryl-CoA. 2-Oxoadipate + CoA + NAD+ <=> Glutaryl-CoA + CO2 + NADH + H+ (R01933, EC 1.2.1.-). Catalysed by dihydrolipoyl dehydrogenase: pdhD (RRC122).
- Acetoacetyl-CoA => Acetyl-CoA. 2 Acetyl-CoA <=> CoA + Acetoacetyl-CoA (R00238, EC 2.3.1.9). Catalysed by acetyl-CoA C-acetyltransferase: paaJ (RCIX150).
